# Sulfur metabolism - Aeropyrum camini
KEGG pathway acj00920
Organism: Aeropyrum camini (Prokaryotes > Archaea > Thermoproteota > Aeropyrum)
Derived from the reference map by orthology, which does not show that the pathway is active here.
Only part of this genome's gene assignments is listed here.
Class: Metabolism > Energy metabolism

Sulfur is an essential element for life and the metabolism of organic sulfur compounds plays an important role in the global sulfur cycle. Sulfur occurs in various oxidation states ranging from +6 in sulfate to -2 in sulfide (H2S). Sulfate reduction can occur in both an energy consuming assimilatory pathway and an energy producing dissimilatory pathway. The assimilatory pathway, which is found in a wide range of organisms, produces reduced sulfur compounds for the biosynthesis of S-containing amino acids and does not lead to direct excretion of sulfide. In the dissimilatory pathway, which is restricted to obligatory anaerobic bacterial and archaeal lineages, sulfate (or sulfur) is the terminal electron acceptor of the respiratory chain producing large quantities of inorganic sulfide. Both pathways start from the activation of sulfate by reaction with ATP to form adenylyl sulfate (APS). In the assimilatory pathway APS is converted to 3'-phosphoadenylyl sulfate (PAPS) and then reduced to sulfite, and sulfite is further reduced to sulfide by the assimilatory sulfite reductase. In the dissimilatory pathway APS is directly reduced to sulfite, and sulfite is further reduced to sulfide by the dissimilatory sulfite reductase. The capacity for oxidation of sulfur is quite widespread among bacteria and archaea, comprising phototrophs and chemolithoautotrophs. The SOX (sulfur-oxidation) system is a well-known sulfur oxidation pathway and is found in both photosynthetic and non-photosynthetic sulfur-oxidizing bacteria. Green sulfur bacteria and purple sulfur bacteria carry out anoxygenic photosynthesis with reduced sulfur compounds such as sulfide and elemental sulfur, as well as thiosulfate (in some species with the SOX system), as the electron donor for photoautotrophic growth. In some chemolithoautotrophic sulfur oxidizers (such as Thiobacillus denitrificans), it has been suggested that dissimilatory sulfur reduction enzymes operate in the reverse direction, forming a sulfur oxidation pathway from sulfite to APS and then to sulfate.

## Reactions
  Sulfate <=> Adenylyl sulfate. ATP + Sulfate <=> Diphosphate + Adenylyl sulfate (R00529, EC 2.7.7.4). Catalysed by sulfate adenylyltransferase: sat (ACAM_0753).
  Adenylyl sulfate => 3'-Phosphoadenylyl sulfate. ATP + Adenylyl sulfate <=> ADP + 3'-Phosphoadenylyl sulfate (R00509, EC 2.7.1.25). Catalysed by adenylylsulfate kinase: cysC (ACAM_0750).
  O-Acetyl-L-serine + Hydrogen sulfide => L-Cysteine. O-Acetyl-L-serine + Hydrogen sulfide <=> L-Cysteine + Acetate (R00897, EC 2.5.1.47, 2.5.1.65). Catalysed by cysteine synthase / O-phosphoserine sulfhydrylase / cystathionine beta-synthase: cysK (ACAM_0997).
  O-Succinyl-L-homoserine + Hydrogen sulfide => Succinate + L-Homocysteine. O-Succinyl-L-homoserine + Hydrogen sulfide <=> L-Homocysteine + Succinate (R01288, EC 2.5.1.48). Catalysed by cystathionine gamma-synthase: metB (ACAM_1289).
  Thiosulfate => Sulfite. Thiosulfate + Cyanide ion <=> Sulfite + Thiocyanate (R01931, EC 2.8.1.1). Catalysed by thiosulfate/3-mercaptopyruvate sulfurtransferase: ACAM_1627.
  Tetrathionate => Thiosulfate. Tetrathionate + 2 e- <=> 2 Thiosulfate (R10150). Catalysed by tetrathionate reductase subunit B: ACAM_1634.
